Pyruvate metabolism in Haemophilus influenzae Hi375
Subsystem of AGORA2 Haemophilus influenzae Hi375, a genome-scale metabolic model of Haemophilus influenzae Hi375, version 2.01. It holds 16 reactions and 17 genes.
Reactions are grouped by the subsystem they have in other AGORA2 strains.

1. acetate kinase (ACKr), EC 2.7.2.1
   Acetate + ATP ⇌ Acetyl phosphate + ADP  (cytoplasm)
   Genes: Haemophilus_influenzae_Hi375__.RAST.CDS.1612
   MetaNetX MNXR390

2. phosphotransacetylase (PTAr), EC 2.3.1.8
   Acetyl-CoA + phosphate ⇌ Acetyl phosphate + CoA  (cytoplasm)
   Genes: Haemophilus_influenzae_Hi375__.RAST.CDS.1613
   MetaNetX MNXR4502

3. 2-Oxogluterate synthase (AKGS), EC 1.2.4.2, 1.8.1.4, 2.3.1.61
   CO2 + NADH + Succinyl-CoA → 2-Oxoglutarate + CoA + NAD+  (cytoplasm)
   Genes: Haemophilus_influenzae_Hi375__.RAST.CDS.1148 or Haemophilus_influenzae_Hi375__.RAST.CDS.1149
   MetaNetX MNXR595

4. L-Lactate dehydrogenase, irreversible (L_LACD)
   2 Ferricytochrome c + L-lactate → 2 Ferrocytochrome C + 2 H+ + Pyruvate  (cytoplasm)
   Genes: Haemophilus_influenzae_Hi375__.RAST.CDS.1072

5. D-Lactate Dehydrogenase (LDH_D), EC 1.1.1.28
   D-lactate + NAD+ ⇌ H+ + NADH + Pyruvate  (cytoplasm)
   Genes: Haemophilus_influenzae_Hi375__.RAST.CDS.982 or Haemophilus_influenzae_Hi375__.RAST.CDS.1160
   Rhea 16372; KEGG R00704; MetaNetX MNXR101037

6. pyruvate formate lyase (PFL), EC 2.3.1.54
   CoA + Pyruvate → Acetyl-CoA + Formate  (cytoplasm)
   Genes: Haemophilus_influenzae_Hi375__.RAST.CDS.888 or Haemophilus_influenzae_Hi375__.RAST.CDS.1048 or Haemophilus_influenzae_Hi375__.RAST.CDS.889
   MetaNetX MNXR4175

7. Acetyl-CoA:carbon-dioxide ligase (ADP-forming) (ACCOACL), EC 6.4.1.2
   Acetyl-CoA + Carboxybiotin-carboxyl-carrier protein → Holocarboxylase (biotin covalent bound to Lys residue of apoC) + Malonyl-CoA  (cytoplasm)
   Genes: Haemophilus_influenzae_Hi375__.RAST.CDS.1201 and Haemophilus_influenzae_Hi375__.RAST.CDS.588
   MetaNetX MNXR48676

8. L-Lactate dehydrogenase (ubiquinone) (L_LACD2), EC 1.1.2.3
   L-lactate + Ubiquinone-8 → Pyruvate + Ubiquinol-8  (cytoplasm)
   Genes: Haemophilus_influenzae_Hi375__.RAST.CDS.1072
   MetaNetX MNXR55668

9. L-Lactate dehydrogenase (menaquinone) (L_LACD3), EC 1.1.2.3
   L-lactate + Menaquinone 8 → Menaquinol 8 + Pyruvate  (cytoplasm)
   Genes: Haemophilus_influenzae_Hi375__.RAST.CDS.1072
   MetaNetX MNXR69304

10. Malic Enzyme (NADP) (ME2), EC 1.1.1.40
   L-malate + NADP+ → CO2 + NADPH + Pyruvate  (cytoplasm)
   Genes: Haemophilus_influenzae_Hi375__.RAST.CDS.1188
   Rhea 18256; KEGG R00216; MetaNetX MNXR101443

11. Methylglyoxal Synthase (MGSA), EC 4.2.3.3
   Dihydroxyacetone phosphate → methylglyoxal + phosphate  (cytoplasm)
   Genes: Haemophilus_influenzae_Hi375__.RAST.CDS.1178
   Rhea 17940; KEGG R01016; MetaNetX MNXR101551

12. Lactoylglutathione Lyase (LGTHL), EC 4.4.1.5
   Reduced glutathione + methylglyoxal → (R)-S-lactoylglutathionate(1-)  (cytoplasm)
   Genes: Haemophilus_influenzae_Hi375__.RAST.CDS.741
   Rhea 19072; KEGG R02530; MetaNetX MNXR100355

13. Hydroxyacylglutathione Hydrolase (GLYOX), EC 3.1.2.6
   H2O + (R)-S-lactoylglutathionate(1-) → Reduced glutathione + H+ + D-lactate  (cytoplasm)
   Genes: Haemophilus_influenzae_Hi375__.RAST.CDS.1210
   Rhea 25248; KEGG R01736; MetaNetX MNXR100353

14. D-Lactate dehydrogenase irreversible (D_LACD), EC 1.1.2.4, 1.1.2.5
   2 Ferricytochrome c + D-lactate → 2 Ferrocytochrome C + 2 H+ + Pyruvate  (cytoplasm)
   Genes: Haemophilus_influenzae_Hi375__.RAST.CDS.1160 or Haemophilus_influenzae_Hi375__.RAST.CDS.982
   MetaNetX MNXR68632

15. D-lactate dehydrogenase (LDH_D2), EC 1.1.2.4
   D-lactate + Ubiquinone-8 → Pyruvate + Ubiquinol-8  (cytoplasm)
   Genes: Haemophilus_influenzae_Hi375__.RAST.CDS.982 or Haemophilus_influenzae_Hi375__.RAST.CDS.1160
   MetaNetX MNXR69308

16. phosphoenolpyruvate carboxylase, reversible (PPCr), EC 4.1.1.31
   H+ + Oxaloacetate + phosphate ⇌ CO2 + H2O + Phosphoenolpyruvate  (cytoplasm)
   Genes: Haemophilus_influenzae_Hi375__.RAST.CDS.1587
   MetaNetX MNXR4381